Tyrosine metabolism - Actinotignum timonense
KEGG pathway atim00350
Organism: Actinotignum timonense (Prokaryotes > Bacteria > Actinomycetota > Actinotignum)
Genes are placed on KEGG's reference pathway by orthology. The organism may not use every step.
Class: Metabolism > Amino acid metabolism

[Reactions]
* L-Tyrosine <=> 3-(4-Hydroxyphenyl)pyruvate. L-Tyrosine + 2-Oxoglutarate <=> 3-(4-Hydroxyphenyl)pyruvate + L-Glutamate (R00734, EC 2.6.1.1, 2.6.1.9). Catalysed by aspartate aminotransferase: CYJ17_0008835; histidinol-phosphate aminotransferase: CYJ17_0003020.
* Succinate semialdehyde => Succinate. Succinate semialdehyde + NAD+ + H2O <=> Succinate + NADH + H+ (R00713, EC 1.2.1.16). Catalysed by succinate-semialdehyde dehydrogenase / glutarate-semialdehyde dehydrogenase: CYJ17_0000010, CYJ17_0008330, CYJ17_0008745.
* Succinate semialdehyde => Succinate. Succinate semialdehyde + NADP+ + H2O <=> Succinate + NADPH + H+ (R00714, EC 1.2.1.16, 1.2.1.79). Catalysed by succinate-semialdehyde dehydrogenase / glutarate-semialdehyde dehydrogenase: CYJ17_0000010, CYJ17_0008330, CYJ17_0008745.
* 3,4-Dihydroxyphenylethyleneglycol <=> 3,4-Dihydroxymandelaldehyde. 3,4-Dihydroxyphenylethyleneglycol + NAD+ <=> 3,4-Dihydroxymandelaldehyde + NADH + H+ (R04880, EC 1.1.1.1). Catalysed by S-(hydroxymethyl)glutathione dehydrogenase / alcohol dehydrogenase: CYJ17_0008750; acetaldehyde dehydrogenase / alcohol dehydrogenase: adhE (CYJ17_0000470); alcohol dehydrogenase, propanol-preferring: CYJ17_0004015, adhP (CYJ17_0006180).
